Pathway: Biosynthesis of unsaturated fatty acids - Pseudomonas paraeruginosa PA7
KEGG pathway pap01040
Organism: Pseudomonas paraeruginosa PA7 (Prokaryotes > Bacteria > other Gammaproteobacteria > Pseudomonas)
The steps and any description are KEGG's general ones. This genome's genes are matched to them by orthology.
Class: Metabolism > Lipid metabolism

[Reactions]
- Palmitoyl-CoA => Hexadecanoic acid. Palmitoyl-CoA + H2O <=> CoA + Hexadecanoic acid (R01274, EC 3.1.2.2, 3.1.2.20, 3.1.2.-). Catalysed by acyl-CoA thioesterase I: tesA (PSPA7_2298); acyl-CoA thioesterase II: tesB (PSPA7_1166); acyl-CoA thioesterase: PSPA7_6156.
- Stearoyl-CoA => Oleoyl-CoA. Stearoyl-CoA + 2 Ferrocytochrome b5 + Oxygen + 2 H+ <=> Oleoyl-CoA + 2 Ferricytochrome b5 + 2 H2O (R02222, EC 1.14.19.1). Catalysed by stearoyl-CoA desaturase (Delta-9 desaturase): PSPA7_0377.
- Links Stearoyl-CoA and Oleoyl-CoA. Stearoyl-CoA + NADPH + H+ + Oxygen <=> Oleoyl-CoA + NADP+ + 2 H2O (R12048, EC 1.14.19.-). Catalysed by NADPH-dependent stearoyl-CoA 9-desaturase: PSPA7_5610; stearoyl-CoA 9-desaturase NADPH oxidoreductase: PSPA7_5611.
- Palmitoyl-CoA => Palmitoleoyl-CoA. Palmitoyl-CoA + 2 Ferrocytochrome b5 + Oxygen + 2 H+ <=> Palmitoleoyl-CoA + 2 Ferricytochrome b5 + 2 H2O (R12173, EC 1.14.19.1). Catalysed by stearoyl-CoA desaturase (Delta-9 desaturase): PSPA7_0377.
